Pathway: Integrated stress response (ISR) signaling pathway - Sulfurimonas aquatica
KEGG pathway saqt04156
Organism: Sulfurimonas aquatica (Prokaryotes > Bacteria > Campylobacterota > Sulfurimonas)
The steps and any description are KEGG's general ones. This genome's genes are matched to them by orthology.
Only part of this genome's gene assignments is listed here.
Class: Cellular Processes > Cell growth and death

## Genes
  dnaK (GJV85_09970): molecular chaperone DnaK [K04043]
  groL (GJV85_03435): chaperonin GroEL [K04077; EC 5.6.1.7]
  htpG (GJV85_05445): molecular chaperone HtpG [K04079]
